One subsystem of Gut microbiome atlas model msp_1656, a genome-scale metabolic model of unclassified Lachnospiraceae (metagenomic species pangenome msp_1656): 4 reactions.
The model file names no subsystems; reactions are grouped by the subsystem or pathway that their identifiers have in BiGG, VMH, KEGG or MetaCyc, so a group may be only a fragment of its pathway.

1. ATP:pyridoxal 5'-phosphotransferase, EC 2.7.1.35
   ATP + Pyridoxal -> ADP + Pyridoxal phosphate  (cytosol)

2. O-Phospho-4-hydroxy-L-threonine phospho-lyase (adding water), EC 4.2.3.1
   H2O + 4-(Phosphonooxy)-threonine -> Phosphate + H+ + 4-Hydroxy-L-threonine  (cytosol)

3. NAD-dependent threonine 4-phosphate dehydrogenase, EC 1.1.1.262
   NAD + 4-(Phosphonooxy)-threonine <-> NADH + H+ + 2-Amino-3-oxo-4-phosphonooxybutyrate  (cytosol)

4. rxn05116
   H+ + 2-Amino-3-oxo-4-phosphonooxybutyrate -> CO2 + 3-Amino-2-oxopropyl phosphate  (cytosol)

Subsystem: Vitamin B6 metabolism